Glycerolipid metabolism - Halapricum salinum
KEGG pathway hsn00561
Organism: Halapricum salinum (Prokaryotes > Archaea > Methanobacteriota > Halapricum)
The steps and any description are KEGG's general ones. This genome's genes are matched to them by orthology.
Class: Metabolism > Lipid metabolism

Reactions:
- UDP-glucose => UDP-6-sulfoquinovose. UDP-glucose + Sulfite <=> UDP-6-sulfoquinovose + H2O (R05775, EC 3.13.1.1). Catalysed by UDP-sulfoquinovose synthase: DV733_11320.
- Glycerol => sn-Glycerol 3-phosphate. ATP + Glycerol <=> ADP + sn-Glycerol 3-phosphate (R00847, EC 2.7.1.30). Catalysed by glycerol kinase: glpK (DV733_16545).
- 1,2-Diacyl-3-alpha-D-glucosyl-sn-glycerol => alpha-Kojibiosyldiacylglycerol. UDP-glucose + 1,2-Diacyl-3-alpha-D-glucosyl-sn-glycerol <=> UDP + alpha-Kojibiosyldiacylglycerol (R05164, EC 2.4.1.208). Catalysed by 1,2-diacylglycerol-3-alpha-glucose alpha-1,2-glucosyltransferase: DV733_05940.
- Glycerone => Glycerone phosphate. Phosphoenolpyruvate + Glycerone <=> Pyruvate + Glycerone phosphate (R01012, EC 2.7.1.121). Catalysed by phosphoenolpyruvate---glycerone phosphotransferase subunit DhaK: DV733_09055; phosphoenolpyruvate---glycerone phosphotransferase subunit DhaL: dhaL (DV733_09050); phosphoenolpyruvate---glycerone phosphotransferase subunit DhaM: DV733_09045.
- D-Glyceraldehyde <=> D-Glycerate. D-Glyceraldehyde + NAD+ + H2O <=> D-Glycerate + NADH + H+ (R01752, EC 1.2.1.3). Catalysed by aldehyde dehydrogenase (NAD+): DV733_03860.
- D-Glycerate => 2-Phospho-D-glycerate. D-Glycerate + ATP <=> 2-Phospho-D-glycerate + ADP (R08572, EC 2.7.1.165). Catalysed by glycerate 2-kinase: DV733_16990.
